ATP-dependent chromatin remodelers

Organism: Schizosaccharomyces pombe
Source: Reactome R-SPO-9932444

Inferred computationally, by protein orthology, from the curated human pathway; names of forms and residue numbers follow that pathway's proteins.

Evidence (PubMed): 28512350, 16263726, 16708073, 23911317, 38081975, 11242054, 12419247, 15040448, 22952240, 16372014, 14536084, 11583616, 21358755, 32958894, 17582821, 11242053, 17081121

Parent pathway: Chromatin organization
Child pathways:
- SWI/SNF chromatin remodelers

Participating genes (sub-pathways included) (3): ssr1, ssr2, ssr3